Pathway: Styrene degradation - Leptospira noguchii
KEGG pathway lno00643
Organism: Leptospira noguchii (Prokaryotes > Bacteria > Spirochaetota > Leptospira)
Genes are placed on KEGG's reference pathway by orthology. The organism may not use every step.
Class: Metabolism > Xenobiotics biodegradation and metabolism

Reactions
* Acrylamide => Acrylic acid. Acrylic acid + Ammonia <=> Acrylamide + H2O (R05551, EC 3.5.1.4). Catalysed by amidase: MAL08_12525.
* 2-Phenylacetamide => Phenylacetic acid. 2-Phenylacetamide + H2O <=> Phenylacetic acid + Ammonia (R02540, EC 3.5.1.4). Catalysed by amidase: MAL08_12525.
